MapMan bin: Secondary metabolism > phenolics > flavonoid biosynthesis > flavones > type-I flavone synthase
Species: Davidia involucrata
Database: MapMan bin assignment (PLAZA 5.0)
Identifier: 9.2.2.4.1
Parent bin: Secondary metabolism > phenolics > flavonoid biosynthesis > flavones

Genes assigned to this bin (1):
- Dinv34357
